Spermidine biosynthesis in Dickeya parazeae Ech586

Class: Amine and polyamine biosynthesis. Proteins placed by automatic annotation (unreviewed entries).

Sub-pathway: spermidine from putrescine
Step 1 of 1: spermidine synthase (EC 2.5.1.16). Genes: speE (Dd586_3154, D2BUE2)
  S-adenosyl 3-(methylsulfanyl)propylamine + putrescine = S-methyl-5'-thioadenosine + spermidine + H(+) [RHEA:12721]
